One subsystem of EMBL GEMs Maledivibacter halophilus M1, a genome-scale metabolic model of Maledivibacter halophilus M1: 23 reactions and 37 genes.
The model file names no subsystems; reactions are grouped by the subsystem or pathway that their identifiers have in BiGG, VMH, KEGG or MetaCyc, so a group may be only a fragment of its pathway.

1. 3-deoxy-D-arabino-heptulosonate 7-phosphate synthetase, EC 2.5.1.54
   D-Erythrose 4-phosphate + H2O + Phosphoenolpyruvate → 2-Dehydro-3-deoxy-D-arabino-heptonate 7-phosphate + Phosphate  (cytosol)
   Genes: WP_079489104.1 or WP_079493423.1

2. 3-dehydroquinate synthase, EC 4.2.3.4
   2-Dehydro-3-deoxy-D-arabino-heptonate 7-phosphate → 3-Dehydroquinate + Phosphate  (cytosol)
   Genes: WP_079493426.1

3. 3-dehydroquinate dehydratase, irreversible, EC 4.2.1.10
   3-Dehydroquinate → 3-Dehydroshikimate + H2O  (cytosol)
   Genes: WP_079493435.1

4. Shikimate dehydrogenase, EC 1.1.1.282
   3-Dehydroshikimate + H+ + NADPH ⇌ NADP+ + Shikimate  (cytosol)
   Genes: WP_079493432.1

5. Shikimate kinase, EC 2.7.1.71
   ATP + Shikimate → ADP + H+ + Shikimate 5-phosphate  (cytosol)
   Genes: WP_079493433.1

6. 3-phosphoshikimate 1-carboxyvinyltransferase, EC 2.5.1.19
   Phosphoenolpyruvate + Shikimate 5-phosphate ⇌ 5-O-(1-Carboxyvinyl)-3-phosphoshikimate + Phosphate  (cytosol)
   Genes: WP_079493427.1

7. Chorismate synthase, EC 4.2.3.5
   5-O-(1-Carboxyvinyl)-3-phosphoshikimate → Chorismate + Phosphate  (cytosol)
   Genes: WP_079493429.1

8. Anthranilate synthase, EC 4.1.3.27
   Chorismate + L-Glutamine → Anthranilate + L-Glutamate + H+ + Pyruvate  (cytosol)
   Genes: WP_079491731.1 or WP_079493303.1 or (WP_079493303.1 and WP_079493304.1)

9. Anthranilate phosphoribosyltransferase, EC 2.4.2.18
   Anthranilate + 5-Phospho-alpha-D-ribose 1-diphosphate → Diphosphate + N-(5-Phospho-D-ribosyl)anthranilate  (cytosol)
   Genes: WP_079493301.1 or WP_079493303.1

10. Phosphoribosylanthranilate isomerase (irreversible), EC 5.3.1.24
   N-(5-Phospho-D-ribosyl)anthranilate → 1-(2-Carboxyphenylamino)-1-deoxy-D-ribulose 5-phosphate  (cytosol)
   Genes: WP_079493298.1

11. Indole-3-glycerol-phosphate synthase, EC 4.1.1.48
   1-(2-Carboxyphenylamino)-1-deoxy-D-ribulose 5-phosphate + H+ → C'-(3-Indolyl)-glycerol 3-phosphate + CO2 + H2O  (cytosol)
   Genes: WP_079493300.1

12. Tryptophan synthase (indoleglycerol phosphate), EC 4.2.1.20
   C'-(3-Indolyl)-glycerol 3-phosphate + L-Serine → Glyceraldehyde 3-phosphate + H2O + L-Tryptophan  (cytosol)
   Genes: WP_079489889.1 and WP_079494451.1

13. Tryptophanase (L-tryptophan), EC 4.1.99.1
   H2O + L-Tryptophan ⇌ Indole + Ammonium + Pyruvate  (cytosol)
   Genes: WP_079492620.1

14. Tryptophan synthase (indole), EC 4.2.1.20
   Indole + L-Serine → H2O + L-Tryptophan  (cytosol)
   Genes: WP_079489889.1

15. Tryptophan synthase (indoleglycerol phosphate), EC 4.2.1.20
   C'-(3-Indolyl)-glycerol 3-phosphate → Glyceraldehyde 3-phosphate + Indole  (cytosol)
   Genes: WP_079494451.1

16. Phenylalanine transaminase, EC 2.6.1.9
   2-Oxoglutarate + L-Phenylalanine ⇌ L-Glutamate + Phenylpyruvate  (cytosol)
   Genes: WP_079488645.1 or WP_079488734.1 or WP_079488953.1 or WP_079490569.1 or WP_079491111.1 or WP_079492266.1 or WP_079493893.1 or WP_079494377.1 or WP_079494512.1 or WP_079494515.1 or WP_079494906.1

17. Tyrosine transaminase, EC 2.6.1.1, 2.6.1.5, 2.6.1.57
   2-Oxoglutarate + L-Tyrosine ⇌ 3-(4-Hydroxyphenyl)pyruvate + L-Glutamate  (cytosol)
   Genes: WP_079488645.1 or WP_079488734.1 or WP_079488953.1 or WP_079491111.1 or WP_079492266.1 or WP_079493893.1 or WP_079494377.1 or WP_079494512.1 or WP_079494515.1 or WP_079494906.1

18. Indolepyruvate ferredoxin oxidoreductase (hydroxyphenylpyvurate)
   3-(4-Hydroxyphenyl)pyruvate + CoA + Ferredoxin (oxidized form 4:2) ⇌ CO2 + H+ + 4 Hydroxyphenylacetyl CoA C29H42N7O18P3S + Ferredoxin (reduced form 4:2)  (cytosol)
   Genes: (WP_079489550.1 and WP_079489551.1) or (WP_079488483.1 and WP_079488485.1 and WP_079493812.1 and WP_079493829.1)

19. Indolepyruvate ferredoxin oxidoreductase (phenylpyvurate)
   CoA + Phenylpyruvate + Ferredoxin (oxidized form 4:2) ⇌ CO2 + H+ + Phenylacetyl-CoA + Ferredoxin (reduced form 4:2)  (cytosol)
   Genes: (WP_079489550.1 and WP_079489551.1) or (WP_079488483.1 and WP_079488485.1 and WP_079493812.1 and WP_079493829.1)

20. Indolepyruvate ferredoxin oxidoreductase
   CoA + Indolepyruvate + Ferredoxin (oxidized form 4:2) ⇌ CO2 + H+ + Ferredoxin (reduced form 4:2) + S-2-(indol-3-yl)acetyl-CoA  (cytosol)
   Genes: (WP_079489550.1 and WP_079489551.1) or (WP_079488483.1 and WP_079488485.1 and WP_079493812.1 and WP_079493829.1)

21. Chorismate mutase, EC 5.4.99.5
   Chorismate → Prephenate  (cytosol)
   Genes: WP_079489104.1 or WP_079491122.1 or WP_079493423.1 or WP_079493430.1

22. Prephenate dehydrogenase, EC 1.3.1.12
   NAD+ + Prephenate → 3-(4-Hydroxyphenyl)pyruvate + CO2 + NADH  (cytosol)
   Genes: WP_079493424.1

23. Prephenate dehydratase, EC 4.2.1.91
   H+ + Prephenate → CO2 + H2O + Phenylpyruvate  (cytosol)
   Genes: WP_079493430.1

Subsystem: Tyrosine, Tryptophan, and Phenylalanine Metabolism